# LOC103870463 targets

Organism: Brassica rapa
Source: PlantRegMap

Genes with the motif in their promoter (1649):
LOC103249160 LOC103827535 LOC103827570 LOC103827573 LOC103827574 LOC103827575 LOC103827593 LOC103827671 LOC103827692 LOC103827757 LOC103827773 LOC103827818 LOC103827844 LOC103827845 LOC103827871 LOC103827891 LOC103827960 LOC103828038 LOC103828044 LOC103828075 LOC103828092 LOC103828186 LOC103828212 LOC103828219 LOC103828224
LOC103828236 LOC103828238 LOC103828239 LOC103828269 LOC103828302 LOC103828315 LOC103828322 LOC103828338 LOC103828344 LOC103828492 LOC103828540 LOC103828554 LOC103828614 LOC103828627 LOC103828765 LOC103828766 LOC103828768 LOC103828835 LOC103828913 LOC103828959 LOC103828966 LOC103828972 LOC103828982 LOC103829007 LOC103829008
LOC103829043 LOC103829067 LOC103829104 LOC103829127 LOC103829140 LOC103829191 LOC103829263 LOC103829268 LOC103829280 LOC103829337 LOC103829379 LOC103829410 LOC103829466 LOC103829491 LOC103829492 LOC103829516 LOC103829546 LOC103829579 LOC103829623 LOC103829624 LOC103829665 LOC103829705 LOC103829818 LOC103829885 LOC103829914
LOC103829920 LOC103830034 LOC103830058 LOC103830069 LOC103830079 LOC103830116 LOC103830117 LOC103830129 LOC103830151 LOC103830202 LOC103830217 LOC103830240 LOC103830241 LOC103830300 LOC103830314 LOC103830319 LOC103830345 LOC103830364 LOC103830395 LOC103830398 LOC103830456 LOC103830626 LOC103830637 LOC103830640 LOC103830680
LOC103830682 LOC103830683 LOC103830769 LOC103830785 LOC103830794 LOC103830882 LOC103830952 LOC103831009 LOC103831015 LOC103831129 LOC103831131 LOC103831149 LOC103831174 LOC103831190 LOC103831285 LOC103831329 LOC103831342 LOC103831345 LOC103831350 LOC103831360 LOC103831374 LOC103831381 LOC103831390 LOC103831414 LOC103831418
LOC103831420 LOC103831434 LOC103831435 LOC103831436 LOC103831443 LOC103831450 LOC103831455 LOC103831467 LOC103831482 LOC103831569 LOC103831575 LOC103831587 LOC103831647 LOC103831660 LOC103831663 LOC103831766 LOC103831797 LOC103831819 LOC103831864 LOC103831914 LOC103831941 LOC103831947 LOC103831970 LOC103832034 LOC103832074
LOC103832103 LOC103832196 LOC103832231 LOC103832242 LOC103832261 LOC103832282 LOC103832283 LOC103832326 LOC103832355 LOC103832362 LOC103832371 LOC103832407 LOC103832408 LOC103832508 LOC103832623 LOC103832625 LOC103832626 LOC103832664 LOC103832679 LOC103832687 LOC103832720 LOC103832841 LOC103832937 LOC103833005 LOC103833169
LOC103833202 LOC103833209 LOC103833213 LOC103833237 LOC103833238 LOC103833267 LOC103833350 LOC103833352 LOC103833354 LOC103833402 LOC103833426 LOC103833427 LOC103833486 LOC103833569 LOC103833608 LOC103833630 LOC103833658 LOC103833696 LOC103833697 LOC103833718 LOC103833724 LOC103833750 LOC103833824 LOC103833847 LOC103833946
LOC103833953 LOC103834048 LOC103834070 LOC103834071 LOC103834097 LOC103834117 LOC103834125 LOC103834156 LOC103834214 LOC103834278 LOC103834287 LOC103834302 LOC103834360 LOC103834366 LOC103834378 LOC103834413 LOC103834474 LOC103834490 LOC103834497 LOC103834513 LOC103834569 LOC103834577 LOC103834590 LOC103834593 LOC103834734
LOC103834751 LOC103834766 LOC103834844 LOC103834864 LOC103834874 LOC103834904 LOC103835015 LOC103835035 LOC103835072 LOC103835093 LOC103835114 LOC103835115 LOC103835146 LOC103835194 LOC103835208 LOC103835209 LOC103835241 LOC103835244 LOC103835245 LOC103835246 LOC103835263 LOC103835304 LOC103835307 LOC103835319 LOC103835333
LOC103835372 LOC103835382 LOC103835399 LOC103835404 LOC103835462 LOC103835522 LOC103835568 LOC103835587 LOC103835592 LOC103835652 LOC103835661 LOC103835672 LOC103835727 LOC103835758 LOC103835767 LOC103835804 LOC103835807 LOC103835873 LOC103835892 LOC103835949 LOC103835992 LOC103836010 LOC103836095 LOC103836109 LOC103836117
LOC103836120 LOC103836131 LOC103836163 LOC103836228 LOC103836251 LOC103836252 LOC103836293 LOC103836329 LOC103836368 LOC103836412 LOC103836443 LOC103836447 LOC103836450 LOC103836454 LOC103836470 LOC103836471 LOC103836480 LOC103836497 LOC103836510 LOC103836517 LOC103836547 LOC103836575 LOC103836578 LOC103836618 LOC103836650
LOC103836670 LOC103836702 LOC103836732 LOC103836773 LOC103836801 LOC103836828 LOC103836830 LOC103836843 LOC103836851 LOC103836882 LOC103836966 LOC103837008 LOC103837074 LOC103837104 LOC103837145 LOC103837151 LOC103837155 LOC103837177 LOC103837186 LOC103837239 LOC103837281 LOC103837320 LOC103837321 LOC103837324 LOC103837342
LOC103837345 LOC103837355 LOC103837377 LOC103837485 LOC103837487 LOC103837658 LOC103837674 LOC103837760 LOC103837761 LOC103837779 LOC103837780 LOC103837799 LOC103837806 LOC103837835 LOC103837882 LOC103837885 LOC103837901 LOC103837946 LOC103837968 LOC103838000 LOC103838013 LOC103838019 LOC103838057 LOC103838080 LOC103838086
LOC103838095 LOC103838172 LOC103838195 LOC103838196 LOC103838209 LOC103838213 LOC103838222 LOC103838235 LOC103838274 LOC103838281 LOC103838312 LOC103838315 LOC103838317 LOC103838335 LOC103838355 LOC103838382 LOC103838469 LOC103838535 LOC103838590 LOC103838596 LOC103838632 LOC103838649 LOC103838750 LOC103838775 LOC103838788
LOC103838799 LOC103838874 LOC103838892 LOC103838949 LOC103838991 LOC103838998 LOC103839000 LOC103839004 LOC103839008 LOC103839010 LOC103839043 LOC103839078 LOC103839089 LOC103839090 LOC103839126 LOC103839171 LOC103839172 LOC103839187 LOC103839275 LOC103839288 LOC103839310 LOC103839328 LOC103839350 LOC103839355 LOC103839383
LOC103839389 LOC103839415 LOC103839453 LOC103839479 LOC103839480 LOC103839486 LOC103839571 LOC103839582 LOC103839602 LOC103839604 LOC103839643 LOC103839676 LOC103839679 LOC103839739 LOC103839749 LOC103839773 LOC103839824 LOC103839850 LOC103839857 LOC103839947 LOC103839967 LOC103840068 LOC103840083 LOC103840107 LOC103840149
LOC103840158 LOC103840175 LOC103840199 LOC103840303 LOC103840304 LOC103840328 LOC103840411 LOC103840450 LOC103840453 LOC103840471 LOC103840473 LOC103840478 LOC103840523 LOC103840547 LOC103840583 LOC103840584 LOC103840627 LOC103840643 LOC103840684 LOC103840691 LOC103840696 LOC103840749 LOC103840750 LOC103840774 LOC103840779
LOC103840813 LOC103840863 LOC103840868 LOC103840869 LOC103840917 LOC103840945 LOC103840967 LOC103841021 LOC103841177 LOC103841206 LOC103841211 LOC103841249 LOC103841273 LOC103841408 LOC103841424 LOC103841431 LOC103841443 LOC103841448 LOC103841457 LOC103841479 LOC103841495 LOC103841524 LOC103841559 LOC103841565 LOC103841592
LOC103841594 LOC103841597 LOC103841599 LOC103841658 LOC103841659 LOC103841693 LOC103841695 LOC103841718 LOC103841721 LOC103841722 LOC103841725 LOC103841726 LOC103841754 LOC103841818 LOC103841834 LOC103841854 LOC103841891 LOC103841906 LOC103841925 LOC103841927 LOC103841969 LOC103841973 LOC103841987 LOC103842025 LOC103842108
LOC103842228 LOC103842289 LOC103842351 LOC103842352 LOC103842435 LOC103842436 LOC103842478 LOC103842531 LOC103842586 LOC103842599 LOC103842600 LOC103842626 LOC103842627 LOC103842645 LOC103842693 LOC103842724 LOC103842732 LOC103842961 LOC103842968 LOC103843068 LOC103843098 LOC103843138 LOC103843273 LOC103843316 LOC103843341
LOC103843342 LOC103843452 LOC103843454 LOC103843492 LOC103843496 LOC103843499 LOC103843501 LOC103843551 LOC103843553 LOC103843559 LOC103843592 LOC103843594 LOC103843605 LOC103843614 LOC103843615 LOC103843643 LOC103843659 LOC103843693 LOC103843727 LOC103843760 LOC103843833 LOC103843835 LOC103843840 LOC103843844 LOC103843926
LOC103843931 LOC103843988 LOC103844030 LOC103844048 LOC103844055 LOC103844057 LOC103844077 LOC103844085 LOC103844102 LOC103844103 LOC103844119 LOC103844156 LOC103844165 LOC103844190 LOC103844264 LOC103844276 LOC103844408 LOC103844412 LOC103844433 LOC103844496 LOC103844542 LOC103844545 LOC103844565 LOC103844573 LOC103844705
LOC103844804 LOC103844850 LOC103844866 LOC103844874 LOC103844916 LOC103844941 LOC103844970 LOC103845010 LOC103845020 LOC103845051 LOC103845077 LOC103845109 LOC103845146 LOC103845178 LOC103845198 LOC103845211 LOC103845215 LOC103845329 LOC103845332 LOC103845334 LOC103845403 LOC103845432 LOC103845451 LOC103845519 LOC103845529
LOC103845602 LOC103845666 LOC103845749 LOC103845759 LOC103845788 LOC103845795 LOC103845840 LOC103845856 LOC103845885 LOC103845896 LOC103845934 LOC103845945 LOC103846014 LOC103846061 LOC103846091 LOC103846093 LOC103846094 LOC103846101 LOC103846105 LOC103846173 LOC103846220 LOC103846222 LOC103846241 LOC103846350 LOC103846373
LOC103846379 LOC103846412 LOC103846414 LOC103846428 LOC103846443 LOC103846452 LOC103846484 LOC103846508 LOC103846511 LOC103846517 LOC103846532 LOC103846556 LOC103846569 LOC103846604 LOC103846624 LOC103846662 LOC103846678 LOC103846739 LOC103846740 LOC103846783 LOC103846786 LOC103846947 LOC103846997 LOC103847049 LOC103847106
LOC103847110 LOC103847159 LOC103847174 LOC103847181 LOC103847208 LOC103847220 LOC103847221 LOC103847263 LOC103847309 LOC103847365 LOC103847366 LOC103847517 LOC103847520 LOC103847531 LOC103847537 LOC103847541 LOC103847552 LOC103847562 LOC103847564 LOC103847574 LOC103847585 LOC103847625 LOC103847636 LOC103847712 LOC103847738
LOC103847751 LOC103847752 LOC103847931 LOC103847948 LOC103847998 LOC103848051 LOC103848101 LOC103848114 LOC103848134 LOC103848166 LOC103848173 LOC103848194 LOC103848233 LOC103848244 LOC103848261 LOC103848285 LOC103848377 LOC103848444 LOC103848450 LOC103848452 LOC103848473 LOC103848478 LOC103848484 LOC103848541 LOC103848545
LOC103848634 LOC103848635 LOC103848669 LOC103848681 LOC103848728 LOC103848877 LOC103848884 LOC103848899 LOC103848932 LOC103848961 LOC103848974 LOC103849243 LOC103849262 LOC103849271 LOC103849282 LOC103849296 LOC103849402 LOC103849437 LOC103849450 LOC103849469 LOC103849512 LOC103849600 LOC103849612 LOC103849646 LOC103849698
LOC103849699 LOC103849726 LOC103849732 LOC103849734 LOC103849739 LOC103849788 LOC103849799 LOC103849832 LOC103849840 LOC103849870 LOC103849902 LOC103849916 LOC103849921 LOC103849934 LOC103849939 LOC103850014 LOC103850055 LOC103850062 LOC103850070 LOC103850093 LOC103850125 LOC103850159 LOC103850220 LOC103850237 LOC103850316
LOC103850344 LOC103850348 LOC103850392 LOC103850402 LOC103850470 LOC103850506 LOC103850519 LOC103850528 LOC103850532 LOC103850562 LOC103850587 LOC103850712 LOC103850733 LOC103850760 LOC103850761 LOC103850845 LOC103850870 LOC103850916 LOC103850918 LOC103850925 LOC103850962 LOC103850979 LOC103850980 LOC103850996 LOC103851036
LOC103851086 LOC103851135 LOC103851137 LOC103851138 LOC103851147 LOC103851161 LOC103851167 LOC103851190 LOC103851193 LOC103851222 LOC103851224 LOC103851227 LOC103851236 LOC103851246 LOC103851250 LOC103851297 LOC103851332 LOC103851365 LOC103851467 LOC103851473 LOC103851508 LOC103851544 LOC103851571 LOC103851612 LOC103851618
LOC103851626 LOC103851649 LOC103851655 LOC103851666 LOC103851693 LOC103851694 LOC103851772 LOC103851781 LOC103851793 LOC103851820 LOC103851862 LOC103851863 LOC103851877 LOC103851898 LOC103851923 LOC103851931 LOC103851952 LOC103851953 LOC103851979 LOC103851983 LOC103852039 LOC103852041 LOC103852096 LOC103852174 LOC103852242
LOC103852251 LOC103852279 LOC103852280 LOC103852286 LOC103852353 LOC103852371 LOC103852426 LOC103852471 LOC103852519 LOC103852533 LOC103852534 LOC103852615 LOC103852630 LOC103852696 LOC103852705 LOC103852717 LOC103852747 LOC103852768 LOC103852780 LOC103852803 LOC103852830 LOC103852896 LOC103852958 LOC103852977 LOC103852987
LOC103852989 LOC103853042 LOC103853094 LOC103853098 LOC103853204 LOC103853206 LOC103853228 LOC103853319 LOC103853336 LOC103853376 LOC103853378 LOC103853384 LOC103853386 LOC103853407 LOC103853412 LOC103853426 LOC103853442 LOC103853478 LOC103853491 LOC103853509 LOC103853552 LOC103853655 LOC103853658 LOC103853714 LOC103853787
LOC103853800 LOC103853802 LOC103853904 LOC103853922 LOC103853938 LOC103854082 LOC103854094 LOC103854096 LOC103854101 LOC103854133 LOC103854134 LOC103854168 LOC103854192 LOC103854230 LOC103854271 LOC103854322 LOC103854328 LOC103854360 LOC103854379 LOC103854396 LOC103854415 LOC103854578 LOC103854589 LOC103854629 LOC103854645
LOC103854701 LOC103854729 LOC103854746 LOC103854754 LOC103854759 LOC103854806 LOC103854833 LOC103854834 LOC103854901 LOC103854903 LOC103854934 LOC103854974 LOC103855003 LOC103855023 LOC103855093 LOC103855100 LOC103855114 LOC103855122 LOC103855127 LOC103855147 LOC103855174 LOC103855184 LOC103855217 LOC103855227 LOC103855264
LOC103855295 LOC103855401 LOC103855416 LOC103855532 LOC103855593 LOC103855594 LOC103855610 LOC103855635 LOC103855670 LOC103855695 LOC103855711 LOC103855716 LOC103855789 LOC103855823 LOC103855824 LOC103855858 LOC103855861 LOC103855884 LOC103855945 LOC103855956 LOC103855980 LOC103855983 LOC103855997 LOC103856001 LOC103856008
LOC103856015 LOC103856043 LOC103856062 LOC103856130 LOC103856137 LOC103856152 LOC103856170 LOC103856173 LOC103856184 LOC103856207 LOC103856235 LOC103856253 LOC103856287 LOC103856335 LOC103856383 LOC103856390 LOC103856410 LOC103856524 LOC103856533 LOC103856603 LOC103856604 LOC103856653 LOC103856732 LOC103856782 LOC103856811
LOC103856814 LOC103856830 LOC103856835 LOC103856850 LOC103856870 LOC103856875 LOC103856885 LOC103856912 LOC103856917 LOC103856928 LOC103856948 LOC103856950 LOC103856951 LOC103856987 LOC103856997 LOC103856998 LOC103857003 LOC103857017 LOC103857060 LOC103857098 LOC103857138 LOC103857159 LOC103857214 LOC103857229 LOC103857288
LOC103857387 LOC103857414 LOC103857434 LOC103857437 LOC103857455 LOC103857478 LOC103857479 LOC103857565 LOC103857592 LOC103857715 LOC103857749 LOC103857779 LOC103857821 LOC103857878 LOC103857907 LOC103857958 LOC103857965 LOC103857989 LOC103858019 LOC103858078 LOC103858090 LOC103858111 LOC103858140 LOC103858168 LOC103858183
LOC103858287 LOC103858325 LOC103858336 LOC103858355 LOC103858440 LOC103858450 LOC103858463 LOC103858488 LOC103858493 LOC103858620 LOC103858691 LOC103858706 LOC103858708 LOC103858737 LOC103858748 LOC103858749 LOC103858802 LOC103858898 LOC103858903 LOC103858922 LOC103858937 LOC103858945 LOC103858954 LOC103858974 LOC103858994
LOC103859012 LOC103859021 LOC103859027 LOC103859040 LOC103859043 LOC103859053 LOC103859085 LOC103859093 LOC103859163 LOC103859188 LOC103859223 LOC103859258 LOC103859261 LOC103859290 LOC103859298 LOC103859343 LOC103859348 LOC103859349 LOC103859356 LOC103859357 LOC103859358 LOC103859363 LOC103859371 LOC103859379 LOC103859390
LOC103859445 LOC103859450 LOC103859515 LOC103859535 LOC103859633 LOC103859641 LOC103859686 LOC103859692 LOC103859735 LOC103859778 LOC103859818 LOC103859855 LOC103859866 LOC103859893 LOC103859900 LOC103859956 LOC103859958 LOC103859960 LOC103860059 LOC103860067 LOC103860137 LOC103860141 LOC103860146 LOC103860149 LOC103860157
LOC103860159 LOC103860173 LOC103860184 LOC103860186 LOC103860201 LOC103860205 LOC103860240 LOC103860302 LOC103860312 LOC103860574 LOC103860590 LOC103860749 LOC103860768 LOC103860770 LOC103860773 LOC103860798 LOC103860832 LOC103860907 LOC103860976 LOC103861002 LOC103861058 LOC103861105 LOC103861119 LOC103861158 LOC103861178
LOC103861187 LOC103861200 LOC103861205 LOC103861267 LOC103861273 LOC103861311 LOC103861326 LOC103861345 LOC103861363 LOC103861446 LOC103861466 LOC103861472 LOC103861527 LOC103861572 LOC103861582 LOC103861591 LOC103861603 LOC103861619 LOC103861632 LOC103861633 LOC103861639 LOC103861642 LOC103861685 LOC103861790 LOC103861815
LOC103861823 LOC103861826 LOC103861846 LOC103861879 LOC103861887 LOC103861893 LOC103861897 LOC103861918 LOC103861949 LOC103861951 LOC103862015 LOC103862030 LOC103862039 LOC103862108 LOC103862115 LOC103862118 LOC103862131 LOC103862183 LOC103862241 LOC103862279 LOC103862331 LOC103862351 LOC103862401 LOC103862411 LOC103862455
LOC103862470 LOC103862576 LOC103862592 LOC103862602 LOC103862647 LOC103862653 LOC103862691 LOC103862707 LOC103862729 LOC103862787 LOC103862873 LOC103862876 LOC103862889 LOC103862893 LOC103862933 LOC103862938 LOC103862953 LOC103862972 LOC103862978 LOC103862994 LOC103862998 LOC103863015 LOC103863031 LOC103863042 LOC103863045
LOC103863046 LOC103863057 LOC103863067 LOC103863103 LOC103863116 LOC103863135 LOC103863145 LOC103863323 LOC103863324 LOC103863331 LOC103863340 LOC103863352 LOC103863355 LOC103863364 LOC103863496 LOC103863519 LOC103863528 LOC103863577 LOC103863662 LOC103863673 LOC103863681 LOC103863696 LOC103863711 LOC103863757 LOC103863805
LOC103863809 LOC103863817 LOC103863878 LOC103863890 LOC103863891 LOC103863936 LOC103863938 LOC103863978 LOC103863997 LOC103864000 LOC103864017 LOC103864077 LOC103864137 LOC103864162 LOC103864228 LOC103864276 LOC103864280 LOC103864343 LOC103864349 LOC103864360 LOC103864416 LOC103864438 LOC103864516 LOC103864520 LOC103864535
LOC103864555 LOC103864577 LOC103864593 LOC103864611 LOC103864638 LOC103864646 LOC103864763 LOC103864780 LOC103864834 LOC103864855 LOC103864914 LOC103864936 LOC103864955 LOC103864996 LOC103865010 LOC103865073 LOC103865074 LOC103865077 LOC103865122 LOC103865123 LOC103865138 LOC103865163 LOC103865173 LOC103865230 LOC103865298
LOC103865310 LOC103865324 LOC103865344 LOC103865346 LOC103865385 LOC103865395 LOC103865396 LOC103865421 LOC103865427 LOC103865436 LOC103865450 LOC103865460 LOC103865474 LOC103865478 LOC103865509 LOC103865557 LOC103865577 LOC103865581 LOC103865582 LOC103865601 LOC103865752 LOC103865768 LOC103865790 LOC103865852 LOC103865856
LOC103865967 LOC103865973 LOC103865998 LOC103866008 LOC103866027 LOC103866105 LOC103866201 LOC103866236 LOC103866237 LOC103866245 LOC103866251 LOC103866299 LOC103866302 LOC103866311 LOC103866318 LOC103866340 LOC103866353 LOC103866354 LOC103866368 LOC103866412 LOC103866426 LOC103866450 LOC103866481 LOC103866482 LOC103866540
LOC103866549 LOC103866557 LOC103866568 LOC103866569 LOC103866572 LOC103866581 LOC103866639 LOC103866680 LOC103866744 LOC103866916 LOC103866975 LOC103867012 LOC103867101 LOC103867104 LOC103867110 LOC103867134 LOC103867233 LOC103867234 LOC103867259 LOC103867322 LOC103867359 LOC103867364 LOC103867398 LOC103867446 LOC103867447
LOC103867452 LOC103867454 LOC103867459 LOC103867463 LOC103867498 LOC103867509 LOC103867529 LOC103867555 LOC103867579 LOC103867620 LOC103867625 LOC103867633 LOC103867692 LOC103867693 LOC103867719 LOC103867742 LOC103867800 LOC103867803 LOC103867834 LOC103867835 LOC103867840 LOC103867842 LOC103867843 LOC103867893 LOC103867910
LOC103867911 LOC103867941 LOC103868043 LOC103868084 LOC103868096 LOC103868111 LOC103868119 LOC103868174 LOC103868181 LOC103868232 LOC103868397 LOC103868413 LOC103868460 LOC103868477 LOC103868491 LOC103868539 LOC103868615 LOC103868630 LOC103868717 LOC103868731 LOC103868751 LOC103869011 LOC103869040 LOC103869108 LOC103869128
LOC103869161 LOC103869180 LOC103869253 LOC103869334 LOC103869345 LOC103869356 LOC103869404 LOC103869449 LOC103869474 LOC103869481 LOC103869522 LOC103869538 LOC103869599 LOC103869625 LOC103869628 LOC103869702 LOC103869708 LOC103869723 LOC103869724 LOC103869760 LOC103869764 LOC103869786 LOC103869794 LOC103869800 LOC103869813
LOC103869815 LOC103869817 LOC103869819 LOC103869866 LOC103869906 LOC103869908 LOC103869925 LOC103869936 LOC103869987 LOC103870001 LOC103870007 LOC103870071 LOC103870089 LOC103870110 LOC103870113 LOC103870114 LOC103870155 LOC103870167 LOC103870173 LOC103870238 LOC103870247 LOC103870271 LOC103870308 LOC103870309 LOC103870356
LOC103870358 LOC103870388 LOC103870389 LOC103870408 LOC103870442 LOC103870443 LOC103870460 LOC103870476 LOC103870512 LOC103870593 LOC103870614 LOC103870663 LOC103870707 LOC103870754 LOC103870755 LOC103870758 LOC103870779 LOC103870794 LOC103870804 LOC103870815 LOC103870928 LOC103870937 LOC103870939 LOC103870956 LOC103870966
LOC103871021 LOC103871024 LOC103871196 LOC103871205 LOC103871228 LOC103871309 LOC103871324 LOC103871326 LOC103871341 LOC103871385 LOC103871387 LOC103871399 LOC103871428 LOC103871468 LOC103871542 LOC103871576 LOC103871579 LOC103871580 LOC103871662 LOC103871663 LOC103871667 LOC103871675 LOC103871795 LOC103871823 LOC103871827
LOC103871845 LOC103871893 LOC103871973 LOC103872000 LOC103872073 LOC103872085 LOC103872124 LOC103872134 LOC103872160 LOC103872167 LOC103872181 LOC103872200 LOC103872235 LOC103872317 LOC103872318 LOC103872331 LOC103872371 LOC103872372 LOC103872453 LOC103872460 LOC103872472 LOC103872480 LOC103872540 LOC103872638 LOC103872642
LOC103872669 LOC103872704 LOC103872733 LOC103872737 LOC103872759 LOC103872760 LOC103872805 LOC103872833 LOC103872872 LOC103872881 LOC103872971 LOC103873009 LOC103873019 LOC103873051 LOC103873064 LOC103873163 LOC103873265 LOC103873340 LOC103873350 LOC103873352 LOC103873363 LOC103873400 LOC103873416 LOC103873428 LOC103873442
LOC103873451 LOC103873464 LOC103873466 LOC103873523 LOC103873559 LOC103873602 LOC103873603 LOC103873629 LOC103873711 LOC103873719 LOC103873732 LOC103873767 LOC103873781 LOC103873785 LOC103873816 LOC103873824 LOC103873836 LOC103873931 LOC103873933 LOC103873935 LOC103873962 LOC103873982 LOC103873996 LOC103874039 LOC103874081
LOC103874105 LOC103874122 LOC103874142 LOC103874167 LOC103874175 LOC103874212 LOC103874226 LOC103874279 LOC103874369 LOC103874381 LOC103874389 LOC103874396 LOC103874405 LOC103874432 LOC103874433 LOC103874469 LOC103874471 LOC103874549 LOC103874560 LOC103874590 LOC103874605 LOC103874626 LOC103874627 LOC103874642 LOC103874646
LOC103874676 LOC103874685 LOC103874686 LOC103874717 LOC103874737 LOC103874765 LOC103874773 LOC103874777 LOC103874824 LOC103874831 LOC103874843 LOC103874867 LOC103874877 LOC103874884 LOC103874944 LOC103874966 LOC103874981 LOC103875071 LOC103875076 LOC103875082 LOC103875150 LOC103875164 LOC103875205 LOC103875267 LOC103875270
LOC103875277 LOC103875300 LOC103875301 LOC103875321 LOC103875426 LOC103875445 TRNAA-CGC TRNAC-GCA TRNAD-GUC TRNAF-GAA TRNAG-GCC TRNAG-UCC TRNAH-GUG TRNAI-AAU TRNAK-CUU TRNAK-UUU TRNAL-AAG TRNAL-CAG TRNAM-CAU TRNAR-ACG TRNAR-UCG TRNAR-UCU TRNAT-CGU TRNAV-CAC
